Organism: Tripterygium wilfordii
Source: MapMan bin assignment (PLAZA 5.0)

Genes assigned to this bin (1):
- TWI63G0038

MapMan bin: Coenzyme metabolism > iron-sulfur cluster assembly machinery > mitochondrial ISC system > transfer phase > scaffold protein (NFU4/5)
Identifier: 7.11.2.2.2
Parent bin: Coenzyme metabolism > iron-sulfur cluster assembly machinery > mitochondrial ISC system > transfer phase
